Pathway: Cyanoamino acid metabolism - Argentina anserina (silverweed cinquefoil)
KEGG pathway aans00460
Organism: Argentina anserina (silverweed cinquefoil) (Eukaryotes > Plants > Eudicots > Rose family)
Genes are placed on KEGG's reference pathway by orthology. The organism may not use every step.
Only part of this genome's gene assignments is listed here.
Class: Metabolism > Metabolism of other amino acids

Reactions:
  Formamide => Ammonia. Formamide + H2O <=> Formate + Ammonia (R00524, EC 3.5.1.49). Catalysed by formamidase: 126805049.
  Hydrogen cyanide + L-Cysteine => 3-Cyano-L-alanine. L-Cysteine + Hydrogen cyanide <=> Hydrogen sulfide + 3-Cyano-L-alanine (R03524, EC 4.4.1.9). Catalysed by L-3-cyanoalanine synthase/ cysteine synthase: 126803881.
  3-Cyano-L-alanine => L-Aspartate. 3-Cyano-L-alanine + 2 H2O <=> L-Aspartate + Ammonia (R00486, EC 3.5.5.4). Catalysed by beta-cyano-L-alanine hydratase/nitrilase: 126788370.
  L-Asparagine => L-Aspartate. L-Asparagine + H2O <=> L-Aspartate + Ammonia (R00485, EC 3.5.1.1). Catalysed by L-asparaginase / beta-aspartyl-peptidase: 126788088, 126793508.
  3-Cyano-L-alanine => L-Asparagine. L-Asparagine <=> 3-Cyano-L-alanine + H2O (R01267, EC 3.5.5.4, 4.2.1.65). Catalysed by beta-cyano-L-alanine hydratase/nitrilase: 126788370.
  3-Cyano-L-alanine => gamma-Glutamyl-beta-cyanoalanine. 3-Cyano-L-alanine + L-Glutamate <=> gamma-Glutamyl-beta-cyanoalanine + H2O (R03970, EC 2.3.2.2). Catalysed by gamma-glutamyltranspeptidase / glutathione hydrolase / leukotriene-C4 hydrolase: 126784484.
  3-Aminopropiononitrile => gamma-Glutamyl-beta-aminopropiononitrile. 3-Aminopropiononitrile + L-Glutamate <=> gamma-Glutamyl-beta-aminopropiononitrile + H2O (R03971, EC 2.3.2.2). Catalysed by gamma-glutamyltranspeptidase / glutathione hydrolase / leukotriene-C4 hydrolase: 126784484.
  Dhurrin => (S)-4-Hydroxymandelonitrile. Dhurrin + H2O <=> (S)-4-Hydroxymandelonitrile + beta-D-Glucose (R10035, EC 3.2.1.21). Catalysed by beta-glucosidase: 126785313, 126786945, 126786946, 126787555, 126789111, 126789126, 126789426, 126789427, 126789429, 126789442, 126791942, 126797883, 126798995; beta-glucosidase: 126788459, 126789265, 126803222; beta-glucosidase: 126789027, 126795953, 126795954, 126796960.
  Prunasin => Mandelonitrile. Prunasin + H2O <=> Mandelonitrile + D-Glucose (R02558, EC 3.2.1.21). Catalysed by beta-glucosidase: 126785313, 126786945, 126786946, 126787555, 126789111, 126789126, 126789426, 126789427, 126789429, 126789442, 126791942, 126797883, 126798995; beta-glucosidase: 126788459, 126789265, 126803222; beta-glucosidase: 126789027, 126795953, 126795954, 126796960.
  Amygdalin => Prunasin. Prunasin + D-Glucose <=> Amygdalin + H2O (R02985, EC 3.2.1.21). Catalysed by beta-glucosidase: 126785313, 126786945, 126786946, 126787555, 126789111, 126789126, 126789426, 126789427, 126789429, 126789442, 126791942, 126797883, 126798995; beta-glucosidase: 126788459, 126789265, 126803222; beta-glucosidase: 126789027, 126795953, 126795954, 126796960.
  Lotaustralin => (2R)-2-Hydroxy-2-methylbutanenitrile. Lotaustralin + H2O <=> (2R)-2-Hydroxy-2-methylbutanenitrile + beta-D-Glucose (R10039, EC 3.2.1.21). Catalysed by beta-glucosidase: 126785313, 126786945, 126786946, 126787555, 126789111, 126789126, 126789426, 126789427, 126789429, 126789442, 126791942, 126797883, 126798995; beta-glucosidase: 126788459, 126789265, 126803222; beta-glucosidase: 126789027, 126795953, 126795954, 126796960.
  Linamarin => Acetone cyanohydrin. Linamarin + H2O <=> Acetone cyanohydrin + beta-D-Glucose (R10040, EC 3.2.1.21). Catalysed by beta-glucosidase: 126785313, 126786945, 126786946, 126787555, 126789111, 126789126, 126789426, 126789427, 126789429, 126789442, 126791942, 126797883, 126798995; beta-glucosidase: 126788459, 126789265, 126803222; beta-glucosidase: 126789027, 126795953, 126795954, 126796960.
